Sulfur metabolism - Leisingera sp. NJS204
KEGG pathway lej00920
Organism: Leisingera sp. NJS204 (Prokaryotes > Bacteria > Alphaproteobacteria > Leisingera)
Genes are placed on KEGG's reference pathway by orthology. The organism may not use every step.
Class: Metabolism > Energy metabolism

## Dimethylsulfoniopropionate (DMSP) degradation, demethylation pathway, DMSP => methanethiol (module M00990, complete in this genome)
1) S,S-Dimethyl-beta-propiothetin => 3-(Methylthio)propanoate. S,S-Dimethyl-beta-propiothetin + Tetrahydrofolate <=> 3-(Methylthio)propanoate + 5-Methyltetrahydrofolate (R10333, EC 2.1.1.269). Catalysed by dimethylsulfoniopropionate demethylase: ETW24_11110.
2) 3-(Methylthio)propanoate => 3-(Methylthio)propanoyl-CoA. ATP + 3-(Methylthio)propanoate + CoA <=> AMP + Diphosphate + 3-(Methylthio)propanoyl-CoA (R10820, EC 6.2.1.44). Catalysed by 3-(methylthio)propionyl---CoA ligase: ETW24_08200.
3) 3-(Methylthio)propanoyl-CoA => 3-(Methylthio)acryloyl-CoA. 3-(Methylthio)propanoyl-CoA + Acceptor <=> 3-(Methylthio)acryloyl-CoA + Reduced acceptor (R11130, EC 1.3.99.41). Catalysed by 3-(methylsulfanyl)propanoyl-CoA dehydrogenase: ETW24_05595, ETW24_08250, ETW24_03850.
4) 3-(Methylthio)acryloyl-CoA => Methanethiol + Acetaldehyde. 3-(Methylthio)acryloyl-CoA + 2 H2O <=> Acetaldehyde + Methanethiol + CoA + CO2 (R10936, EC 4.2.1.155). Catalysed by (methylthio)acryloyl-CoA hydratase: ETW24_05600.

## Cysteine biosynthesis, serine => cysteine (module M00021, complete in this genome)
1) L-Serine => O-Acetyl-L-serine. L-Serine + Acetyl-CoA <=> O-Acetyl-L-serine + CoA (R00586, EC 2.3.1.30). Catalysed by serine O-acetyltransferase: cysE (ETW24_10460).
2) O-Acetyl-L-serine + Hydrogen sulfide => L-Cysteine. O-Acetyl-L-serine + Hydrogen sulfide <=> L-Cysteine + Acetate (R00897, EC 2.5.1.47). Catalysed by cysteine synthase: cysK (ETW24_10455), ETW24_11070.

## Further reactions
Sulfate <=> Adenylyl sulfate. ATP + Sulfate <=> Diphosphate + Adenylyl sulfate (R00529, EC 2.7.7.4). Catalysed by sulfate adenylyltransferase: ETW24_06130.
3'-Phosphoadenylyl sulfate => Sulfite. Thioredoxin + 3'-Phosphoadenylyl sulfate <=> Thioredoxin disulfide + Sulfite + Adenosine 3',5'-bisphosphate (R02021, EC 1.8.4.8). Catalysed by phosphoadenosine phosphosulfate reductase: ETW24_12355.
Sulfite <=> Hydrogen sulfide. Hydrogen sulfide + 3 NADP+ + 3 H2O <=> Sulfite + 3 NADPH + 3 H+ (R00858, EC 1.8.1.2). Catalysed by sulfite reductase (NADPH) hemoprotein beta-component: ETW24_12350.
Thiosulfate => Sulfate. Thiosulfate + 5 H2O + 8 Ferricytochrome c <=> 2 Sulfate + 8 Ferrocytochrome c + 10 H+ (R10151). Catalysed by L-cysteine S-thiosulfotransferase: soxA (ETW24_08450); L-cysteine S-thiosulfotransferase: soxX (ETW24_08435); S-sulfosulfanyl-L-cysteine sulfohydrolase: soxB (ETW24_08455); sulfane dehydrogenase subunit SoxC: soxC (ETW24_08460); sulfur-oxidizing protein SoxY: soxY (ETW24_08440); sulfur-oxidizing protein SoxZ: soxZ (ETW24_08445); S-disulfanyl-L-cysteine oxidoreductase SoxD: ETW24_08465.
3'-Phosphoadenylyl sulfate => Adenylyl sulfate. 3'-Phosphoadenylyl sulfate + H2O <=> Adenylyl sulfate + Orthophosphate (R00508, EC 3.1.3.7). Catalysed by 3'(2'), 5'-bisphosphate nucleotidase: cysQ (ETW24_19630).
O-Succinyl-L-homoserine + Hydrogen sulfide => Succinate + L-Homocysteine. O-Succinyl-L-homoserine + Hydrogen sulfide <=> L-Homocysteine + Succinate (R01288, EC 2.5.1.-). Catalysed by O-succinylhomoserine sulfhydrylase: metZ (ETW24_06835).
Sulfite => Sulfate. Sulfite + Quinone + H2O <=> Sulfate + Hydroquinone (R11487, EC 1.8.5.6). Catalysed by sulfite dehydrogenase (quinone) subunit SoeA: ETW24_16535; sulfite dehydrogenase (quinone) subunit SoeB: ETW24_16540; sulfite dehydrogenase (quinone) subunit SoeC: ETW24_16545.
Methanethiol => Hydrogen sulfide. Methanethiol + Oxygen + H2O <=> Hydrogen sulfide + Formaldehyde + Hydrogen peroxide (R01851, EC 1.8.3.4). Catalysed by methanethiol oxidase: ETW24_12515.
Methanethiol => Dimethyl sulfide. S-Adenosyl-L-methionine + Methanethiol <=> S-Adenosyl-L-homocysteine + Dimethyl sulfide (R11546, EC 2.1.1.334). Catalysed by methanethiol S-methyltransferase: ETW24_02955.
Thiosulfate => Sulfite. Thiosulfate + Cyanide ion <=> Sulfite + Thiocyanate (R01931, EC 2.8.1.1). Catalysed by thiosulfate/3-mercaptopyruvate sulfurtransferase: sseA (ETW24_16790).
L-Homoserine => O-Succinyl-L-homoserine. Succinyl-CoA + L-Homoserine <=> CoA + O-Succinyl-L-homoserine (R01777, EC 2.3.1.46). Catalysed by homoserine O-succinyltransferase/O-acetyltransferase: ETW24_09060.

## Other genes on the map
tauA (ETW24_02830): taurine ABC transporter substrate-binding protein [K15551]
ETW24_15615: taurine ABC transporter substrate-binding protein [K15551]
ETW24_15605: ABC transporter permease subunit [K15552]
ETW24_15610: ABC transporter ATP-binding protein [K10831; EC 7.6.2.7]

## Modules complete in this genome
Cysteine biosynthesis, serine => cysteine (M00021)
Sulfur oxidation, SOX system, thiosulfate => sulfate (M00595)
Dimethylsulfoniopropionate (DMSP) degradation, demethylation pathway, DMSP => methanethiol (M00990)
